# Cysteine and methionine metabolism - Enterobacterales bacterium endosymbiont of Anomoneura mori
KEGG pathway ebo00270
Organism: Enterobacterales bacterium endosymbiont of Anomoneura mori (Prokaryotes > Bacteria > Enterobacteria > unclassified Enterobacterales)
The steps and any description are KEGG's general ones. This genome's genes are matched to them by orthology.
Only part of this genome's gene assignments is listed here.
Class: Metabolism > Amino acid metabolism

[Reactions]
- S-Adenosyl-L-methionine => S-Adenosylmethioninamine. S-Adenosyl-L-methionine + H+ <=> S-Adenosylmethioninamine + CO2 (R00178, EC 4.1.1.50). Catalysed by S-adenosylmethionine decarboxylase: speD (SSAmo_1950).
- S-Adenosylmethioninamine => 5'-Methylthioadenosine. S-Adenosylmethioninamine + Putrescine <=> 5'-Methylthioadenosine + Spermidine (R01920, EC 2.5.1.16). Catalysed by spermidine synthase: speE (SSAmo_1940).
